Organism: Lachnoanaerobaculum saburreum. Proteins placed by automatic annotation (unreviewed entries).

Member: tRNA-guanosine(34) preQ1 transglycosylase (EC 2.4.2.29). Genes: tgt (HMPREF1866_00526, A0A133ZYG6)
  7-aminomethyl-7-carbaguanine + guanosine(34) in tRNA = 7-aminomethyl-7-carbaguanosine(34) in tRNA + guanine [RHEA:24104]
Member: S-adenosylmethionine:tRNA ribosyltransferase-isomerase (EC 2.4.99.17). Genes: queA (HMPREF1866_01180, A0A133ZRS3)
  7-aminomethyl-7-carbaguanosine(34) in tRNA + S-adenosyl-L-methionine = epoxyqueuosine(34) in tRNA + adenine + L-methionine + 2 H(+) [RHEA:32155]
Member: epoxyqueuosine reductase (EC 1.17.99.6). Genes: queH (HMPREF1866_00096, A0A134A0E1)
  epoxyqueuosine(34) in tRNA + AH2 = queuosine(34) in tRNA + A + H2O [RHEA:32159]

Pathway: tRNA-queuosine biosynthesis (trna modification) in Lachnoanaerobaculum saburreum.
